RNA processing > organelle machinery > pre-mRNA splicing > plastidial RNA splicing > splicing factor (CFM2)
Brachypodium distachyon, MapMan bin assignment (PLAZA 5.0)

Identifier: 16.11.4.1.2
Parent bin: RNA processing > organelle machinery > pre-mRNA splicing > plastidial RNA splicing

Genes assigned to this bin (1):
- LOC100824962 (CRM-domain containing factor CFM2, chloroplastic)
